EMBL GEMs Nocardia donostiensis W9944: Purine and Pyrimidine Biosynthesis
Organism: Nocardia donostiensis W9944
20 reactions and 23 genes.
The model file names no subsystems; reactions are grouped by the subsystem or pathway that their identifiers have in BiGG, VMH, KEGG or MetaCyc, so a group may be only a fragment of its pathway.

1. Adenylosuccinate synthase, EC 6.3.4.4
   L-Aspartate + GTP + IMP => N6-(1,2-Dicarboxyethyl)-AMP + GDP + 2 H+ + Phosphate  (cytosol)
   Genes: WP_077115561.1

2. Adenylsuccinate lyase, EC 4.3.2.2
   N6-(1,2-Dicarboxyethyl)-AMP <=> AMP + Fumarate  (cytosol)
   Genes: WP_077115665.1

3. Adenylosuccinate lyase, EC 4.3.2.2
   (S)-2-[5-Amino-1-(5-phospho-D-ribosyl)imidazole-4-carboxamido]succinate <=> 5-Amino-1-(5-Phospho-D-ribosyl)imidazole-4-carboxamide + Fumarate  (cytosol)
   Genes: WP_077115665.1

4. Phosphoribosylaminoimidazolecarboxamide formyltransferase, EC 2.1.2.3
   10-Formyltetrahydrofolate + 5-Amino-1-(5-Phospho-D-ribosyl)imidazole-4-carboxamide <=> 5-Formamido-1-(5-phospho-D-ribosyl)imidazole-4-carboxamide + 5,6,7,8-Tetrahydrofolate  (cytosol)
   Genes: WP_077116934.1

5. IMP cyclohydrolase, EC 3.5.4.10
   H2O + IMP <=> 5-Formamido-1-(5-phospho-D-ribosyl)imidazole-4-carboxamide  (cytosol)
   Genes: WP_077116934.1

6. Phosphoribosylglycinamide formyltransferase, EC 2.1.2.2
   10-Formyltetrahydrofolate + N1-(5-Phospho-D-ribosyl)glycinamide <=> N2-Formyl-N1-(5-phospho-D-ribosyl)glycinamide + H+ + 5,6,7,8-Tetrahydrofolate  (cytosol)
   Genes: WP_077116935.1

7. Phosphoribosylformylglycinamidine synthase, EC 6.3.5.3
   ATP + N2-Formyl-N1-(5-phospho-D-ribosyl)glycinamide + L-Glutamine + H2O => ADP + 2-(Formamido)-N1-(5-phospho-D-ribosyl)acetamidine + L-Glutamate + H+ + Phosphate  (cytosol)
   Genes: WP_077115671.1 and WP_077115673.1

8. Phosphoribosylaminoimidazole synthase, EC 6.3.3.1
   ATP + 2-(Formamido)-N1-(5-phospho-D-ribosyl)acetamidine => ADP + 5-amino-1-(5-phospho-D-ribosyl)imidazole + 2 H+ + Phosphate  (cytosol)
   Genes: WP_077115680.1

9. Aspartate carbamoyltransferase, EC 2.1.3.2
   L-Aspartate + Carbamoyl phosphate => N-Carbamoyl-L-aspartate + H+ + Phosphate  (cytosol)
   Genes: WP_077115086.1

10. Dihydroorotase, EC 3.5.2.3
   (S)-Dihydroorotate + H2O <=> N-Carbamoyl-L-aspartate + H+  (cytosol)
   Genes: WP_077115085.1

11. CTP synthase (glutamine), EC 6.3.4.2
   ATP + L-Glutamine + H2O + UTP => ADP + CTP + L-Glutamate + 2 H+ + Phosphate  (cytosol)
   Genes: WP_077116245.1

12. Dihydoorotic acid dehydrogenase (quinone8)
   (S)-Dihydroorotate + Ubiquinone-8 => Orotate + Ubiquinol-8  (cytosol)
   Genes: WP_081514836.1

13. Orotate phosphoribosyltransferase, EC 2.4.2.10
   Orotidine 5'-phosphate + Diphosphate <=> Orotate + 5-Phospho-alpha-D-ribose 1-diphosphate  (cytosol)
   Genes: WP_077115546.1

14. Glutamine phosphoribosyldiphosphate amidotransferase, EC 2.4.2.14
   L-Glutamine + H2O + 5-Phospho-alpha-D-ribose 1-diphosphate => L-Glutamate + Diphosphate + 5-Phospho-beta-D-ribosylamine  (cytosol)
   Genes: WP_081512190.1 or WP_081514767.1

15. Phosphoribosylglycinamide synthase, EC 6.3.4.13
   ATP + Glycine + 5-Phospho-beta-D-ribosylamine <=> ADP + N1-(5-Phospho-D-ribosyl)glycinamide + H+ + Phosphate  (cytosol)
   Genes: WP_077115726.1

16. Dihydroorotic acid (menaquinone-8)
   (S)-Dihydroorotate + Menaquinone 8 => Menaquinol 8 + Orotate  (cytosol)
   Genes: WP_081514836.1

17. IMP dehydrogenase, EC 1.1.1.205
   H2O + IMP + NAD+ => H+ + NADH + Xanthosine 5'-phosphate  (cytosol)
   Genes: WP_077117649.1 or WP_081513406.1 or (WP_077115206.1 and WP_077117004.1 and WP_081512257.1)

18. GMP synthase, EC 6.3.5.2
   ATP + L-Glutamine + H2O + Xanthosine 5'-phosphate => AMP + L-Glutamate + GMP + 2 H+ + Diphosphate  (cytosol)
   Genes: WP_077116815.1

19. Orotidine-5'-phosphate decarboxylase, EC 4.1.1.23
   H+ + Orotidine 5'-phosphate => CO2 + UMP  (cytosol)
   Genes: WP_081512567.1

20. Phosphoribosylaminoimidazolesuccinocarboxamide synthase, EC 6.3.2.6
   5-amino-1-(5-phospho-D-ribosyl)imidazole-4-carboxylate + L-Aspartate + ATP => (S)-2-[5-Amino-1-(5-phospho-D-ribosyl)imidazole-4-carboxamido]succinate + ADP + H+ + Phosphate  (cytosol)
   Genes: WP_077121017.1

Genes: WP_077115665.1, WP_077115561.1, WP_077116934.1, WP_077115086.1, WP_077116245.1, WP_081514836.1, WP_077115085.1, WP_077116935.1, WP_081512190.1, WP_081514767.1, WP_077116815.1, WP_077117649.1, WP_081513406.1, WP_077115206.1, WP_077117004.1, WP_081512257.1, WP_081512567.1, WP_077115546.1, WP_077115726.1, WP_077115680.1, WP_077121017.1, WP_077115671.1, WP_077115673.1